Organism: Rattus norvegicus (translated from human by orthology)
Evidence: text mining, prediction, high-throughput screens or automatic expansion of pathway diagrams; not curated as such by hand

Text-mined or predicted regulation:
1. Egf acts on [this gene product] [BEL-Large-Corpus; PMID 17081983]
2. Transcription factors without a cited paper, each regulates transcription of [this gene product]: A0A8I5ZMQ8, Mitf [ARACNe-GTEx, PAZAR, DoRothEA confidence D]; A6HID6, A6K2T4, A6KIC0, Arid3a, Cdx2, Foxp1, Gata1, Maff, Meis2, Nfkb2, Nfyb, Nr4a1, Prox1, Q6MG87, Smad1, Tcf7, Tgif2, Zhx2 [ReMap, DoRothEA confidence D]; A6IHU9, E2f4, Egr1, Fos, Foxa1, Gata2, Gata3, Hnf4a [PAZAR, DoRothEA confidence D]; A6IXY6, Mef2a [ARACNe-GTEx, ReMap, DoRothEA confidence C]; E2f6 [ENCODE-proximal]; Tfap2c [ENCODE-proximal, JASPAR, PAZAR, DoRothEA confidence C]

Target: Golim4
Identifier: D3ZM57